Teichoic acid biosynthesis in Ureibacillus terrenus

Class: Cell wall biogenesis. Proteins placed by automatic annotation (unreviewed entries).

Member: N-acetylglucosaminyldiphosphoundecaprenol N-acetyl-beta-D-mannosaminyltransferase (EC 2.4.1.187). Genes: FKZ59_07950 (A0A540V2J1)
  UDP-N-acetyl-alpha-D-mannosamine + N-acetyl-alpha-D-glucosaminyl-di-trans,octa-cis-undecaprenyl diphosphate = N-acetyl-beta-D-mannosaminyl-(1->4)-N-acetyl-alpha-D-glucosaminyl di-trans,octa-cis-undecaprenyl diphosphate + UDP + H(+) [RHEA:16053]
